Methylglyoxal degradation in Aspergillus neoniger CBS 115656

Class: Secondary metabolite metabolism. Proteins placed by automatic annotation (unreviewed entries).

Sub-pathway: (R)-lactate from methylglyoxal
Step 1 of 2: lactoylglutathione lyase (EC 4.4.1.5). Genes: BO87DRAFT_328008 (A0A318YZY3)
  (R)-S-lactoylglutathione = methylglyoxal + glutathione [RHEA:19069]
Step 2 of 2: hydroxyacylglutathione hydrolase (EC 3.1.2.6). Genes: BO87DRAFT_408688 (A0A318YBJ3)
  an S-(2-hydroxyacyl)glutathione + H2O = a 2-hydroxy carboxylate + glutathione + H(+) [RHEA:21864]
